NAD(+) biosynthesis in Chitinasiproducens palmae

Class: Cofactor biosynthesis. Proteins placed by automatic annotation (unreviewed entries).

Sub-pathway: iminoaspartate from L-aspartate (dehydrogenase route)
Step 1 of 1: aspartate dehydrogenase (EC 1.4.1.21). Genes: nadX (SAMN05216551_105255, A0A1H2PQG3)
  L-aspartate + NAD(+) + H2O = oxaloacetate + NH4(+) + NADH + H(+) [RHEA:11788]
  L-aspartate + NADP(+) + H2O = oxaloacetate + NH4(+) + NADPH + H(+) [RHEA:11784]

Sub-pathway: nicotinate D-ribonucleotide from nicotinate
Step 1 of 1: nicotinate phosphoribosyltransferase (EC 6.3.4.21). Genes: pncB (SAMN05216551_11460, A0A1H2PUS2)
  5-phospho-alpha-D-ribose 1-diphosphate + nicotinate + ATP + H2O = nicotinate beta-D-ribonucleotide + ADP + phosphate + diphosphate [RHEA:36163]

Sub-pathway: quinolinate from L-kynurenine
Step 3 of 3: 3-hydroxyanthranilate 3,4-dioxygenase (EC 1.13.11.6). Genes: nbaC (SAMN05216551_11658, A0A1H2PXF9)
  3-hydroxyanthranilate + O2 = (2Z,4Z)-2-amino-3-carboxymuconate 6-semialdehyde [RHEA:17953]

Sub-pathway: quinolinate from iminoaspartate
Step 1 of 1: quinolinate synthase (EC 2.5.1.72). Genes: nadA (SAMN05216551_10820, A0A1H2PR45)
  iminosuccinate + dihydroxyacetone phosphate = quinolinate + phosphate + 2 H2O + H(+) [RHEA:25888]

Sub-pathway: nicotinate D-ribonucleotide from quinolinate
Step 1 of 1: nicotinate-nucleotide diphosphorylase (carboxylating) (EC 2.4.2.19). Genes: SAMN05216551_10819 (A0A1H2PRB1)
  nicotinate beta-D-ribonucleotide + CO2 + diphosphate = quinolinate + 5-phospho-alpha-D-ribose 1-diphosphate + 2 H(+) [RHEA:12733]

Sub-pathway: deamido-NAD(+) from nicotinate D-ribonucleotide
Step 1 of 1: nicotinate-nucleotide adenylyltransferase (EC 2.7.7.18). Genes: nadD (SAMN05216551_11078, A0A1H2PSN5)
  nicotinate beta-D-ribonucleotide + ATP + H(+) = deamido-NAD(+) + diphosphate [RHEA:22860]

Sub-pathway: NAD(+) from deamido-NAD(+) (L-Gln route)
Step 1 of 1: NAD(+) synthase (glutamine-hydrolyzing) (EC 6.3.5.1). Genes: nadE (SAMN05216551_10435, A0A1H2PMT3)
  deamido-NAD(+) + L-glutamine + ATP + H2O = L-glutamate + AMP + diphosphate + NAD(+) + H(+) [RHEA:24384]

Sub-pathway: NAD(+) from deamido-NAD(+) (ammonia route)
Step 1 of 1: NAD(+) synthase (EC 6.3.1.5). Genes: SAMN05216551_101128 (A0A1H2PIS5)
  deamido-NAD(+) + NH4(+) + ATP = AMP + diphosphate + NAD(+) + H(+) [RHEA:21188]

Not placed at a step:
Other members. Genes: SAMN05216551_101129 (A0A1H2PIT4), SAMN05216551_102249 (A0A1H2PKT7)
